Organism: Photobacterium gaetbulicola Gung47. Proteins placed by automatic annotation (unreviewed entries).

Sub-pathway: GMP from guanine
Step 1 of 1: hypoxanthine phosphoribosyltransferase (EC 2.4.2.8); xanthine phosphoribosyltransferase (EC 2.4.2.22). Genes: gpt (H744_2c2995, A0A0C5WD51)
  GMP + diphosphate = guanine + 5-phospho-alpha-D-ribose 1-diphosphate [RHEA:25424]
  IMP + diphosphate = hypoxanthine + 5-phospho-alpha-D-ribose 1-diphosphate [RHEA:17973]
  XMP + diphosphate = xanthine + 5-phospho-alpha-D-ribose 1-diphosphate [RHEA:10800]

Not placed at a step:
Member: inosine kinase (EC 2.7.1.73). Genes: gsk (H744_2c1231, A0A0C5WXX3)
  inosine + ATP = IMP + ADP + H(+) [RHEA:21140]
  guanosine + ATP = GMP + ADP + H(+) [RHEA:27710]
Member: inosine kinase (EC 2.7.1.73). Genes: gsk (H744_2c2102, A0A0C5WB12)
  guanosine + ATP = GMP + ADP + H(+) [RHEA:27710]
  inosine + ATP = IMP + ADP + H(+) [RHEA:21140]

Pathway: GMP biosynthesis via salvage pathway (purine metabolism) in Photobacterium gaetbulicola Gung47.
